A KEGG organism pathway
Organism: Acidiferrobacter thiooxydans (Prokaryotes > Bacteria > other Gammaproteobacteria > Acidiferrobacter)
Projected from a reference pathway through KEGG orthologs, so not all of it need apply to this organism.
Only part of this genome's gene assignments is listed here.

Reaction sequence 1:
Step 1: Octanoyl-[acp] => [Lipoyl-carrier protein E2]-N6-octanoyl-L-lysine. Octanoyl-[acp] + Lipoyl-carrier protein E2 <=> [Lipoyl-carrier protein E2]-N6-octanoyl-L-lysine + Acyl-carrier protein (R12427, EC 2.3.1.181). Catalysed by lipoyl(octanoyl) transferase: lipB (A9R16_001210).
Step 2: [Lipoyl-carrier protein E2]-N6-octanoyl-L-lysine => Enzyme N6-(dihydrolipoyl)lysine. [Lipoyl-carrier protein E2]-N6-octanoyl-L-lysine + [Fe-S] cluster scaffold protein carrying a [4Fe-4S]2+ cluster + 2 S-Adenosyl-L-methionine + 2 Reduced [2Fe-2S] ferredoxin + 8 H+ <=> Enzyme N6-(dihydrolipoyl)lysine + [Fe-S] cluster scaffold protein + 2 Hydrogen sulfide + 4 Fe2+ + 2 L-Methionine + 2 5'-Deoxyadenosine + 2 Oxidized [2Fe-2S] ferredoxin (R12423, EC 2.8.1.8). Catalysed by lipoyl synthase: lipA (A9R16_001205).
Step 3: From the substrate of step 1: Octanoyl-[acp] => [Glycine cleavage system H]-N6-octanoyl-L-lysine. Octanoyl-[acp] + Glycine cleavage system H <=> [Glycine cleavage system H]-N6-octanoyl-L-lysine + Acyl-carrier protein (R12428, EC 2.3.1.181). Catalysed by lipoyl(octanoyl) transferase: lipB.
Step 4: [Glycine cleavage system H]-N6-octanoyl-L-lysine => Dihydrolipoylprotein. [Glycine cleavage system H]-N6-octanoyl-L-lysine + [Fe-S] cluster scaffold protein carrying a [4Fe-4S]2+ cluster + 2 S-Adenosyl-L-methionine + 2 Reduced [2Fe-2S] ferredoxin + 8 H+ <=> Dihydrolipoylprotein + [Fe-S] cluster scaffold protein + 2 Hydrogen sulfide + 4 Fe2+ + 2 L-Methionine + 2 5'-Deoxyadenosine + 2 Oxidized [2Fe-2S] ferredoxin (R12424, EC 2.8.1.8). Catalysed by lipoyl synthase: lipA.

Reaction sequence 2:
Step 1: Glycine + Lipoylprotein <=> [Protein]-S8-aminomethyldihydrolipoyllysine + CO2 (R03425, EC 1.4.4.2). Catalysed by glycine cleavage system P protein (glycine dehydrogenase) subunit 1: gcvPA (A9R16_014350); glycine cleavage system P protein (glycine dehydrogenase) subunit 2: gcvPB (A9R16_014340).
Step 2: [Protein]-S8-aminomethyldihydrolipoyllysine + Tetrahydrofolate <=> Dihydrolipoylprotein + 5,10-Methylenetetrahydrofolate + Ammonia (R04125, EC 2.1.2.10). Catalysed by glycine cleavage system T protein (aminomethyltransferase): gcvT (A9R16_014360).
Step 3: Dihydrolipoylprotein <=> Lipoylprotein. Dihydrolipoylprotein + NAD+ <=> Lipoylprotein + NADH + H+ (R03815, EC 1.8.1.4). Catalysed by dihydrolipoyl dehydrogenase: A9R16_006420, A9R16_007265, A9R16_012615, A9R16_013390.
Step 4: From the substrate of step 2: Glycine + Tetrahydrofolate => Ammonia + 5,10-Methylenetetrahydrofolate. Glycine + Tetrahydrofolate + NAD+ <=> 5,10-Methylenetetrahydrofolate + Ammonia + CO2 + NADH + H+ (R01221, EC 1.4.1.27). Catalysed by glycine cleavage system P protein (glycine dehydrogenase) subunit 1: gcvPA; glycine cleavage system P protein (glycine dehydrogenase) subunit 2: gcvPB; dihydrolipoyl dehydrogenase: A9R16_006420, A9R16_007265, A9R16_012615, A9R16_013390; glycine cleavage system T protein (aminomethyltransferase): gcvT.

Further reactions:
* Pyruvate + Thiamin diphosphate => 2-(alpha-Hydroxyethyl)thiamine diphosphate. Pyruvate + Thiamin diphosphate <=> 2-(alpha-Hydroxyethyl)thiamine diphosphate + CO2 (R00014, EC 1.2.4.1). Catalysed by pyruvate dehydrogenase E1 component subunit alpha: pdhA (A9R16_012625); pyruvate dehydrogenase E1 component subunit beta: A9R16_012620.
* 2-(alpha-Hydroxyethyl)thiamine diphosphate + Enzyme N6-(lipoyl)lysine <=> [Dihydrolipoyllysine-residue acetyltransferase] S-acetyldihydrolipoyllysine + Thiamin diphosphate (R03270, EC 1.2.4.1). Catalysed by pyruvate dehydrogenase E1 component subunit alpha: pdhA; pyruvate dehydrogenase E1 component subunit beta: A9R16_012620.
* Enzyme N6-(dihydrolipoyl)lysine <=> Enzyme N6-(lipoyl)lysine. Enzyme N6-(dihydrolipoyl)lysine + NAD+ <=> Enzyme N6-(lipoyl)lysine + NADH + H+ (R07618, EC 1.8.1.4). Catalysed by dihydrolipoyl dehydrogenase: A9R16_006420, A9R16_007265, A9R16_012615, A9R16_013390.
* (R)-Lipoate => Lipoyl-AMP. ATP + (R)-Lipoate <=> Diphosphate + Lipoyl-AMP (R07770, EC 6.3.1.20). Catalysed by lipoate---protein ligase: A9R16_001130, A9R16_004040, A9R16_012695.
* Octanoic acid => [Lipoyl-carrier protein E2]-N6-octanoyl-L-lysine. ATP + Octanoic acid + Lipoyl-carrier protein E2 <=> [Lipoyl-carrier protein E2]-N6-octanoyl-L-lysine + AMP + Diphosphate (R12429, EC 6.3.1.20). Catalysed by lipoate---protein ligase: A9R16_001130, A9R16_004040, A9R16_012695.
* (R)-Lipoate => Lipoylprotein. ATP + (R)-Lipoate + Glycine cleavage system H <=> Lipoylprotein + AMP + Diphosphate (R12433, EC 6.3.1.20). Catalysed by lipoate---protein ligase: A9R16_001130, A9R16_004040, A9R16_012695.
* Dihydrolipoate => Dihydrolipoyl-AMP. ATP + Dihydrolipoate <=> Dihydrolipoyl-AMP + Diphosphate (R12434). Catalysed by lipoate---protein ligase: A9R16_001130, A9R16_004040, A9R16_012695.
* (R)-Lipoate => Enzyme N6-(lipoyl)lysine. ATP + (R)-Lipoate + Lipoyl-carrier protein E2 <=> Enzyme N6-(lipoyl)lysine + AMP + Diphosphate (R12449, EC 6.3.1.20). Catalysed by lipoate---protein ligase: A9R16_001130, A9R16_004040, A9R16_012695.

Name of this pathway: Lipoic acid metabolism - Acidiferrobacter thiooxydans
KEGG pathway aty00785
Class: Metabolism > Metabolism of cofactors and vitamins

Modules complete in this genome:
* Glycine cleavage system (M00621)
* Lipoic acid biosynthesis, plants and bacteria, octanoyl-ACP => dihydrolipoyl-E2/H (M00881)
